Organism: Galdieria sulphuraria

Inferred computationally, by protein orthology, from the curated rice pathway; names of forms and residue numbers follow that pathway's proteins.

Steps:

Reaction 1: Methylglyoxal formation from amino acetone
Equation: aminoacetone [cytosol] + H2O + O2 [cytosol] => NH3 [cytosol] + H2O2 [cytosol] + MGXL [cytosol]
Catalysed by: Amine oxidase [cytosol], primary methylamine oxidase activity (EC 1.4.3.21)
Where:
  MGXL = methylglyoxal
  Amine oxidase = any of Gasu_49900, Gasu_64640

Members (2): Gasu_49900, Gasu_64640

Pathway: Threonine degradation
Plant Reactome R-GSU-1119271; GO: L-threonine catabolic process (GO:0006567)

Parent pathway: Amino acid catabolism